Glycerophospholipid metabolism in Paenibacillus oralis

Class: Membrane lipid metabolism. Proteins placed by automatic annotation (unreviewed entries).

Member: glycerol-3-phosphate dehydrogenase [NAD(P)(+)] (EC 1.1.1.94); glycerol-3-phosphate dehydrogenase (NAD(+)) (EC 1.1.1.8). Genes: gpsA (EHV15_28110, A0A3P3U7L6)
  sn-glycerol 3-phosphate + NAD(+) = dihydroxyacetone phosphate + NADH + H(+) [RHEA:11092]
  sn-glycerol 3-phosphate + NADP(+) = dihydroxyacetone phosphate + NADPH + H(+) [RHEA:11096]
Member: heptaprenylglyceryl phosphate synthase (EC 2.5.1.n9). Genes: pcrB (EHV15_03905, A0A3P3UB55)
  sn-glycerol 1-phosphate + all-trans-heptaprenyl diphosphate = 3-heptaprenyl-sn-glycero-1-phosphate + diphosphate [RHEA:33495]
